AGORA2 Lactobacillus delbrueckii subsp delbrueckii DSM 20074: Vitamin B2 metabolism
Organism: Lactobacillus delbrueckii subsp delbrueckii DSM 20074
10 reactions and 11 genes.
Reactions are grouped by the subsystem they have in other AGORA2 strains.

reaction | equation | compartment | EC | gene rule | PMID
DB4PS: 3,4-Dihydroxy-2-butanone-4-phosphate synthase | D-ribulose 5-phosphate(2-) → 3,4-dihydroxy-2-butanone 4-phosphate + Formate + H+ | cytoplasm | 4.1.99.12 | (Lactobacillus_delbrueckii_subsp_delbrueckii_DSM_20074.RAST.CDS.1477 or Lactobacillus_delbrueckii_subsp_delbrueckii_DSM_20074.RAST.CDS.1478) and (Lactobacillus_delbrueckii_subsp_delbrueckii_DSM_20074.RAST.CDS.1477 or Lactobacillus_delbrueckii_subsp_delbrueckii_DSM_20074.RAST.CDS.1478) | -
RBFSa: riboflavin synthase | 4-(1-D-Ribitylamino)-5-aminouracil + 3,4-dihydroxy-2-butanone 4-phosphate → 6,7-Dimethyl-8-(1-D-ribityl)lumazine + 2 H2O + phosphate | cytoplasm | 2.5.1.9 | Lactobacillus_delbrueckii_subsp_delbrueckii_DSM_20074.RAST.CDS.1476 | -
RBFSb: riboflavin synthase | 2 6,7-Dimethyl-8-(1-D-ribityl)lumazine → 4-(1-D-Ribitylamino)-5-aminouracil + Riboflavin | cytoplasm | 2.5.1.9 | Lactobacillus_delbrueckii_subsp_delbrueckii_DSM_20074.RAST.CDS.1479 or Lactobacillus_delbrueckii_subsp_delbrueckii_DSM_20074.RAST.CDS.1480 | -
RBFK: Riboflavin Kinase | ATP + Riboflavin → ADP + FMN + H+ | cytoplasm | 2.7.1.26 | Lactobacillus_delbrueckii_subsp_delbrueckii_DSM_20074.RAST.CDS.768 and Lactobacillus_delbrueckii_subsp_delbrueckii_DSM_20074.RAST.CDS.768 | -
FMNAT: FMN Adenylyltransferase | ATP + FMN + H+ → FAD + Diphosphate | cytoplasm | 2.7.7.2 | Lactobacillus_delbrueckii_subsp_delbrueckii_DSM_20074.RAST.CDS.768 and Lactobacillus_delbrueckii_subsp_delbrueckii_DSM_20074.RAST.CDS.768 | -
GTPCII: GTP cyclohydrolase II | GTP + 3 H2O → 2,5-Diamino-6-hydroxy-4-(5-phosphoribosylamino)-pyrimidine + Formate + 2 H+ + Diphosphate | cytoplasm | 3.5.4.25 | Lactobacillus_delbrueckii_subsp_delbrueckii_DSM_20074.RAST.CDS.1477 or Lactobacillus_delbrueckii_subsp_delbrueckii_DSM_20074.RAST.CDS.1478 | -
DHPPDA: diaminohydroxyphosphoribosylaminopyrimidine deaminase | 2,5-Diamino-6-hydroxy-4-(5-phosphoribosylamino)-pyrimidine + H2O + H+ → 5-Amino-6-(5-phosphoribosylamino)uracil + Ammonium | cytoplasm | 3.5.4.26 | (Lactobacillus_delbrueckii_subsp_delbrueckii_DSM_20074.RAST.CDS.1481 or Lactobacillus_delbrueckii_subsp_delbrueckii_DSM_20074.RAST.CDS.1482) and (Lactobacillus_delbrueckii_subsp_delbrueckii_DSM_20074.RAST.CDS.1482 or Lactobacillus_delbrueckii_subsp_delbrueckii_DSM_20074.RAST.CDS.1481) | -
APRAUR: 5-amino-6-(5-phosphoribosylamino)uracil reductase | 5-Amino-6-(5-phosphoribosylamino)uracil + H+ + NADPH → 5-Amino-6-(5-phosphoribitylamino)uracil + NADP+ | cytoplasm | 1.1.1.193 | Lactobacillus_delbrueckii_subsp_delbrueckii_DSM_20074.RAST.CDS.1481 or Lactobacillus_delbrueckii_subsp_delbrueckii_DSM_20074.RAST.CDS.1482 | -
PMDPHT: pyrimidine phosphatase | 5-Amino-6-(5-phosphoribitylamino)uracil + H2O → 4-(1-D-Ribitylamino)-5-aminouracil + phosphate | cytoplasm | 3.1.3.- | - | -
GTPDPK: GTP diphosphokinase | ATP + GTP → AMP + Guanosine 3-diphosphate 5-triphosphate + H+ | cytoplasm | 2.7.6.5 | Lactobacillus_delbrueckii_subsp_delbrueckii_DSM_20074.RAST.CDS.395 or Lactobacillus_delbrueckii_subsp_delbrueckii_DSM_20074.RAST.CDS.385 or Lactobacillus_delbrueckii_subsp_delbrueckii_DSM_20074.RAST.CDS.104 | -